L-tryptophan biosynthesis in Rheinheimera nanhaiensis E407-8

Class: Amino-acid biosynthesis. Proteins placed by automatic annotation (unreviewed entries).

Sub-pathway: L-tryptophan from chorismate
Step 1 of 5: anthranilate synthase (EC 4.1.3.27). Genes: trpE (RNAN_1609, I1DX51)
  chorismate + L-glutamine = anthranilate + pyruvate + L-glutamate + H(+) [RHEA:21732]
Step 2 of 5: anthranilate phosphoribosyltransferase (EC 2.4.2.18). Genes: trpD (RNAN_1611, I1DX53)
  N-(5-phospho-beta-D-ribosyl)anthranilate + diphosphate = 5-phospho-alpha-D-ribose 1-diphosphate + anthranilate [RHEA:11768]
Step 4 of 5: indole-3-glycerol-phosphate synthase (EC 4.1.1.48); phosphoribosylanthranilate isomerase (EC 5.3.1.24). Genes: trpF (RNAN_1612, I1DX54)
  1-(2-carboxyphenylamino)-1-deoxy-D-ribulose 5-phosphate + H(+) = (1S,2R)-1-C-(indol-3-yl)glycerol 3-phosphate + CO2 + H2O [RHEA:23476]
  N-(5-phospho-beta-D-ribosyl)anthranilate = 1-(2-carboxyphenylamino)-1-deoxy-D-ribulose 5-phosphate [RHEA:21540]
Step 5 of 5: tryptophan synthase (EC 4.2.1.20). Genes: trpB (RNAN_1613, I1DX55), trpA (RNAN_1614, I1DX56)
  (1S,2R)-1-C-(indol-3-yl)glycerol 3-phosphate + L-serine = D-glyceraldehyde 3-phosphate + L-tryptophan + H2O [RHEA:10532]
